Pathway: mRNA surveillance pathway - Delphinapterus leucas (beluga whale)
KEGG pathway dle03015
Organism: Delphinapterus leucas (beluga whale) (Eukaryotes > Animals > Mammals > Artiodactyla)
The steps and any description are KEGG's general ones. This genome's genes are matched to them by orthology.
Class: Genetic Information Processing > Translation

The mRNA surveillance pathway is a quality control mechanism that detects and degrades abnormal mRNAs. These pathways include nonsense-mediated mRNA decay (NMD), nonstop mRNA decay (NSD), and no-go decay (NGD). NMD is a mechanism that eliminates mRNAs containing premature translation-termination codons (PTCs). In vertebrates, PTCs trigger efficient NMD when located upstream of an exon junction complex (EJC). Upf3, together with Upf1 and Upf2, may signal the presence of the PTC to the 5'end of the transcript, resulting in decapping and rapid exonucleolytic digestion of the mRNA. In the NSD pathway, which targets mRNAs lacking termination codons, the ribosome is believed to translate through the 3' untranslated region and stall at the end of the poly(A) tail. NSD involves an eRF3-like protein, Ski7p, which is hypothesized to bind the empty A site of the ribosome and recruit the exosome to degrade the mRNA from the 3' end. NGD targets mRNAs with stalls in translation elongation for endonucleolytic cleavage in a process involving the Dom34 and Hbs1 proteins.

Interactions and regulation (reference wiring, genes placed by orthology)
- Key: -> activation, -| inhibition, => induced expression, =| repressed expression, --- binding, -+- dissociation, ..> indirect effect, -/- lost interaction, ... state change.
- NCBP1 --- NCBP2/NCBP2L; UPF1
- NUDT21 --- CPSF7/CPSF6
- CLP1 --- PCF11
- the complex of FIP1L1 + CPSF3 + CPSF2 + CPSF1/111165075 [CPSF1] + CPSF4L/CPSF4 --- the complex of WDR33 + WDR82 + PPP1CB/PPP1CC/PPP1CA + SSU72
- NXF3/NXF1/111171143 [NXF] --- NXT1/NXT2
- SYMPK --- the complex of CSTF1 + CSTF2T/CSTF2 + CSTF3
- DAZAP1/MSI1/MSI2 --- PABPC4L group (PABPC4L, PABPC5, PABPC4, PABPC1L, PABPC1, 111169266 [PABPC], 111171014 [PABPC], 111184272 [PABPC])
- ETF1 --- the complex of UPF1 + UPF2 + UPF3A/UPF3B
- the complex of UPF1 + UPF2 + UPF3A/UPF3B --- GSPT2/GSPT1
- GSPT2/GSPT1 --- PABPC4L group
- SMG1 --- PPP2CB group (PPP2CB, PPP2CA, PPP2R1B, PPP2R1A, PPP2R2C, PPP2R2B, PPP2R2A, PPP2R2D, PPP2R3B, PPP2R3A, PPP2R3C, PPP2R5B, PPP2R5C, PPP2R5A, PPP2R5E, PPP2R5D); SMG7
- SMG1 -> UPF1 (phosphorylation, binding/association)
- SMG7 --- SMG5; UPF1
- SMG5 --- UPF1
- PPP2CB group --- SMG5; SMG6
- SMG6 --- UPF1
- HBS1L --- PELO

Genes
- NCBP1 (111187941): nuclear cap-binding protein subunit 1 isoform X1 [K12882]
- NCBP2 (111172329): nuclear cap-binding protein subunit 2 isoform X1 [K12883]
- NCBP2L (111165798): LOW QUALITY PROTEIN: nuclear cap-binding protein subunit 2-like [K12883]
- UPF3A (111176352): regulator of nonsense transcripts 3A isoform X1 [K14328]
- UPF3B (111169057): regulator of nonsense transcripts 3B isoform X1 [K14328]
- RBM8A (111179934): RNA-binding protein 8A isoform X1 [K12876]
- MAGOH (111175831): protein mago nashi homolog [K12877]
- MAGOHB (111176760): protein mago nashi homolog 2 isoform X1 [K12877]
- CASC3 (111166326): protein CASC3 [K14323]
- EIF4A3 (111182734): eukaryotic initiation factor 4A-III [K13025; EC 5.6.2.7]
- SAP18 (111175156): histone deacetylase complex subunit SAP18 [K14324]
- PNN (111173209): pinin [K13114]
- ACIN1 (111164099): apoptotic chromatin condensation inducer in the nucleus isoform X1 [K12875]
- RNPS1 (111185189): RNA-binding protein with serine-rich domain 1 isoform X1 [K14325]
- ALYREF (111182691): THO complex subunit 4 [K12881]
- DDX19B (111179527): ATP-dependent RNA helicase DDX19B isoform X1 [K18655; EC 5.6.2.7]
- GLE1 (111177159): nucleoporin GLE1 isoform X1 [K18723]
- 111171143: LOW QUALITY PROTEIN: nuclear RNA export factor 2-like [K14284]
- NXF3 (111170887): nuclear RNA export factor 3 [K14284]
- NXF1 (111183845): nuclear RNA export factor 1 [K14284]
- NXT1 (111185042): NTF2-related export protein 1 isoform X1 [K14285]
- NXT2 (111165779): NTF2-related export protein 2 isoform X1 [K14285]
- DDX39B (111170655): spliceosome RNA helicase DDX39B [K12812; EC 5.6.2.7]
- PYM1 (111173898): partner of Y14 and mago [K14294]
- SRRM1 (111163224): serine/arginine repetitive matrix protein 1 isoform X1 [K13171]
- RNGTT (111163638): mRNA-capping enzyme [K13917; EC 2.7.7.50, 3.6.1.74]
- RNMT (111163003): mRNA cap guanine-N7 methyltransferase [K00565; EC 2.1.1.56]
- FUS (111182109): RNA-binding protein FUS isoform X1 [K13098]
- TARDBP (111187116): TAR DNA-binding protein 43 [K23600]
- PABPN1L (111179339): embryonic polyadenylate-binding protein 2 isoform X1 [K14396]
- 111164107: polyadenylate-binding protein 2 isoform X1 [K14396]
- NUDT21 (111165338): cleavage and polyadenylation specificity factor subunit 5 [K14397]
- CPSF7 (111183890): cleavage and polyadenylation specificity factor subunit 7 isoform X1 [K14398]
- CPSF6 (111173758): cleavage and polyadenylation specificity factor subunit 6 isoform X1 [K14398]
- PAPOLB (111170353): LOW QUALITY PROTEIN: poly(A) polymerase beta [K14376; EC 2.7.7.19]
- PAPOLG (111186609): poly(A) polymerase gamma isoform X1 [K14376; EC 2.7.7.19]
- PAPOLA (111176102): poly(A) polymerase alpha isoform X1 [K14376; EC 2.7.7.19]
- CLP1 (111183935): polyribonucleotide 5'-hydroxyl-kinase Clp1 isoform X1 [K14399; EC 2.7.1.78]
- PCF11 (111184925): pre-mRNA cleavage complex 2 protein Pcf11 isoform X1 [K14400]
- CPSF1 (111165074): cleavage and polyadenylation specificity factor subunit 1 isoform X1 [K14401]
- 111165075: cleavage and polyadenylation specificity factor subunit 1-like isoform X1 [K14401]
- CPSF2 (111176149): cleavage and polyadenylation specificity factor subunit 2 [K14402]
- CPSF3 (111164461): cleavage and polyadenylation specificity factor subunit 3 isoform X1 [K14403; EC 3.1.27.-]
- CPSF4L (111182880): putative cleavage and polyadenylation specificity factor subunit 4-like protein [K14404]
- CPSF4 (111181918): cleavage and polyadenylation specificity factor subunit 4 isoform X1 [K14404]
- FIP1L1 (111169735): pre-mRNA 3'-end-processing factor FIP1 isoform X1 [K14405]
- WDR33 (111183344): pre-mRNA 3' end processing protein WDR33 isoform X1 [K15542]
- WDR82 (111174316): WD repeat-containing protein 82 [K14962]
- PPP1CB (111174925): serine/threonine-protein phosphatase PP1-beta catalytic subunit [K06269; EC 3.1.3.16]
- PPP1CC (111186906): serine/threonine-protein phosphatase PP1-gamma catalytic subunit isoform X1 [K06269; EC 3.1.3.16]
- PPP1CA (111183676): serine/threonine-protein phosphatase PP1-alpha catalytic subunit [K06269; EC 3.1.3.16]
- SSU72 (111187090): RNA polymerase II subunit A C-terminal domain phosphatase SSU72 isoform X1 [K15544; EC 3.1.3.16]
- CSTF1 (111186641): cleavage stimulation factor subunit 1 [K14406]
- CSTF2T (111172542): cleavage stimulation factor subunit 2 tau variant isoform X1 [K14407]
- CSTF2 (111178240): cleavage stimulation factor subunit 2 isoform X1 [K14407]
- CSTF3 (111179796): cleavage stimulation factor subunit 3 isoform X1 [K14408]
- SYMPK (111180721): symplekin [K06100]
- DAZAP1 (111170465): DAZ-associated protein 1 isoform X1 [K14411]
- MSI1 (111162778): RNA-binding protein Musashi homolog 1 isoform X1 [K14411]
- MSI2 (111163690): RNA-binding protein Musashi homolog 2 isoform X1 [K14411]
- PABPC4L (111165903): polyadenylate-binding protein 4-like [K13126]
- 111169266: LOW QUALITY PROTEIN: polyadenylate-binding protein 4-like [K13126]
- PABPC5 (111178167): polyadenylate-binding protein 5 [K13126]
- 111171014: polyadenylate-binding protein 1-like 2 [K13126]
- PABPC4 (111175629): polyadenylate-binding protein 4 isoform X1 [K13126]
- PABPC1L (111184143): polyadenylate-binding protein 1-like [K13126]
- 111184272: polyadenylate-binding protein 1-like [K13126]
- PABPC1 (111180377): polyadenylate-binding protein 1 [K13126]
- ETF1 (111182504): eukaryotic peptide chain release factor subunit 1 isoform X1 [K03265]
- GSPT2 (111170771): eukaryotic peptide chain release factor GTP-binding subunit ERF3B [K03267]
- GSPT1 (111163470): eukaryotic peptide chain release factor GTP-binding subunit ERF3A isoform X1 [K03267]
- UPF1 (111166517): regulator of nonsense transcripts 1 isoform X1 [K14326; EC 5.6.2.5, 5.6.2.3]
- UPF2 (111178000): regulator of nonsense transcripts 2 [K14327]
- SMG1 (111163541): serine/threonine-protein kinase SMG1 isoform X1 [K08873; EC 2.7.11.1]
- SMG7 (111184638): protein SMG7 isoform X1 [K14409]
- SMG5 (111167119): protein SMG5 isoform X1 [K11125]
- SMG6 (111185864): telomerase-binding protein EST1A isoform X1 [K11124; EC 3.1.-.-]
- PPP2CB (111173481): serine/threonine-protein phosphatase 2A catalytic subunit beta isoform [K04382; EC 3.1.3.16]
- PPP2CA (111182447): serine/threonine-protein phosphatase 2A catalytic subunit alpha isoform [K04382; EC 3.1.3.16]
- PPP2R1B (111168062): serine/threonine-protein phosphatase 2A 65 kDa regulatory subunit A beta isoform [K03456]
- PPP2R1A (111181079): serine/threonine-protein phosphatase 2A 65 kDa regulatory subunit A alpha isoform isoform X1 [K03456]
- PPP2R2C (111179116): protein phosphatase 2, regulatory subunit B, gamma isoform X1 [K04354]
- PPP2R2B (111183056): serine/threonine-protein phosphatase 2A 55 kDa regulatory subunit B beta isoform isoform X1 [K04354]
- PPP2R2A (111185417): serine/threonine-protein phosphatase 2A 55 kDa regulatory subunit B alpha isoform isoform X1 [K04354]
- PPP2R2D (111172180): serine/threonine-protein phosphatase 2A 55 kDa regulatory subunit B delta isoform isoform X1 [K04354]
- PPP2R3B (111168265): serine/threonine-protein phosphatase 2A regulatory subunit B'' subunit beta isoform X1 [K11583]
- PPP2R3A (111179211): serine/threonine-protein phosphatase 2A regulatory subunit B'' subunit alpha isoform X1 [K11583]
- PPP2R3C (111173231): serine/threonine-protein phosphatase 2A regulatory subunit B'' subunit gamma isoform X1 [K11583]
- PPP2R5B (111183787): serine/threonine-protein phosphatase 2A 56 kDa regulatory subunit beta isoform isoform X1 [K11584]
- PPP2R5C (111176064): serine/threonine-protein phosphatase 2A 56 kDa regulatory subunit gamma isoform isoform X1 [K11584]
- PPP2R5A (111184699): serine/threonine-protein phosphatase 2A 56 kDa regulatory subunit alpha isoform [K11584]
- PPP2R5E (111173081): serine/threonine-protein phosphatase 2A 56 kDa regulatory subunit epsilon isoform isoform X1 [K11584]
- PPP2R5D (111178838): serine/threonine-protein phosphatase 2A 56 kDa regulatory subunit delta isoform [K11584]
- HBS1L (111166013): HBS1-like protein isoform X1 [K14416]
- PELO (111186815): protein pelota homolog [K06965]

Related pathways
- Nucleocytoplasmic transport; RNA degradation; Spliceosome
